One subsystem of Trichuris-muris-Bay-2023-iTMU798 (StochasticBiology/MROs), a genome-scale metabolic model of Trichuris muris: 6 reactions and 14 genes.
The model file names no subsystems; reactions are grouped by the subsystem or pathway that their identifiers have in BiGG, VMH, KEGG or MetaCyc, so a group may be only a fragment of its pathway.

1. RHEA:36215, EC 2.7.8.1
   CDP-ethanolamine + 1-O-(1Z-alkenyl)-2-acyl-sn-glycerol <-> CMP + 1-O-(1Z-alkenyl)-2-acyl-sn-glycero-3-phosphoethanolamine + H(+)  (cytosol)
   Genes: TMUE_1000003456

2. RHEA:36219, EC 3.1.4.4
   H2O + 1-O-(1Z-alkenyl)-2-acyl-sn-glycero-3-phosphoethanolamine <-> ethanolamine + H(+) + 1-O-(1Z-alkenyl)-2-acyl-sn-glycero-3-phosphate  (cytosol)
   Genes: TMUE_3000011423 or TMUE_1000004078 or TMUE_1000004511

3. RHEA:36231, EC 3.1.1.4
   H2O + 1-O-alkyl-2-acyl-sn-glycero-3-phosphocholine -> H(+) + 1-O-alkyl-sn-glycero-3-phosphocholine + a long-chain fatty acid  (cytosol)
   Genes: TMUE_3000014663 or TMUE_3000011432 or TMUE_3000012942 or TMUE_2000008503 or TMUE_1000003830 or TMUE_3000012943

4. RHEA:36235
   an acyl-CoA + 1-O-alkyl-sn-glycero-3-phosphate -> CoA + 1-O-alkyl-2-acyl-sn-glycero-3-phosphate  (cytosol)
   Genes: no_gene_association

5. RHEA:36239, EC 3.1.3.4
   H2O + 1-O-alkyl-2-acyl-sn-glycero-3-phosphate -> phosphate + 1-O-alkyl-2-acyl-sn-glycerol  (cytosol)
   Genes: TMUE_3000011594 or TMUE_1000003143

6. RHEA:36187, EC 2.7.8.1
   CDP-ethanolamine + 1-O-alkyl-2-acyl-sn-glycerol <-> CMP + H(+) + 1-O-alkyl-2-acyl-sn-glycero-3-phosphoethanolamine  (cytosol)
   Genes: TMUE_2000010392

Subsystem: Ether lipid metabolism